D-Amino acid metabolism - Pseudoalteromonas translucida KMM 520
KEGG pathway ptn00470
Organism: Pseudoalteromonas translucida KMM 520 (Prokaryotes > Bacteria > other Gammaproteobacteria > Pseudoalteromonas)
The steps and any description are KEGG's general ones. This genome's genes are matched to them by orthology.
Class: Metabolism > Metabolism of other amino acids

## Hydroxyproline degradation, trans-4-hydroxy-L-proline => 2-oxoglutarate (module M00948, complete in this genome)
1) Hydroxyproline <=> cis-4-Hydroxy-D-proline (R03296, EC 5.1.1.8). Catalysed by 4-hydroxyproline epimerase: PTRA_b0294.
2) cis-4-Hydroxy-D-proline => 1-Pyrroline-4-hydroxy-2-carboxylate. cis-4-Hydroxy-D-proline + Acceptor <=> 1-Pyrroline-4-hydroxy-2-carboxylate + Reduced acceptor (R11428, EC 1.5.99.-). Catalysed by D-hydroxyproline dehydrogenase: dadA (PTRA_b0291).
3) 1-Pyrroline-4-hydroxy-2-carboxylate => 2,5-Dioxopentanoate. 1-Pyrroline-4-hydroxy-2-carboxylate + H2O <=> 2,5-Dioxopentanoate + Ammonia (R02280, EC 3.5.4.22). Catalysed by 1-pyrroline-4-hydroxy-2-carboxylate deaminase: dapA (PTRA_b0300).
4) 2,5-Dioxopentanoate => 2-Oxoglutarate. 2,5-Dioxopentanoate + NADP+ + H2O <=> 2-Oxoglutarate + NADPH + H+ (R00264, EC 1.2.1.26). Catalysed by 2,5-dioxopentanoate dehydrogenase: aldH (PTRA_b0295).

## Further reactions
* L-Alanine <=> D-Alanine (R00401, EC 5.1.1.1). Catalysed by alanine racemase: alr (PTRA_a2927).
* D-Alanine => D-Alanyl-D-alanine. ATP + 2 D-Alanine <=> ADP + Orthophosphate + D-Alanyl-D-alanine (R01150, EC 6.3.2.4). Catalysed by D-alanine-D-alanine ligase: ddl (PTRA_a3016).
* D-Glutamine => D-Glutamate. D-Glutamine + H2O <=> D-Glutamate + Ammonia (R01579, EC 3.5.1.2). Catalysed by glutaminase: glsA (PTRA_a2826).
* D-Glutamate => UDP-N-acetylmuramoyl-L-alanyl-D-glutamate. ATP + UDP-N-acetylmuramoyl-L-alanine + D-Glutamate <=> ADP + Orthophosphate + UDP-N-acetylmuramoyl-L-alanyl-D-glutamate (R02783, EC 6.3.2.9). Catalysed by UDP-N-acetylmuramoylalanine--D-glutamate ligase: murD (PTRA_a3021).
* L-Glutamate <=> D-Glutamate (R00260, EC 5.1.1.3). Catalysed by glutamate racemase: murI (PTRA_a0270).
* L-Proline <=> D-Proline (R01255, EC 5.1.1.4). Catalysed by proline racemase: PTRA_b0310.
* LL-2,6-Diaminoheptanedioate <=> meso-2,6-Diaminoheptanedioate (R02735, EC 5.1.1.7). Catalysed by diaminopimelate epimerase: dapF (PTRA_a0109).
* meso-2,6-Diaminoheptanedioate => L-Lysine. meso-2,6-Diaminoheptanedioate <=> L-Lysine + CO2 (R00451, EC 4.1.1.20). Catalysed by diaminopimelate decarboxylase: lysA (PTRA_a0110), lysA (PTRA_a0195).

## Compounds on the reference map, across all species
Pyruvate; L-Glutamate; 2-Oxoglutarate; Oxaloacetate; Glycine; L-Alanine; L-Lysine; L-Aspartate; L-Arginine; L-Glutamine; L-Serine; L-Methionine; L-Ornithine; L-Phenylalanine; Acetaldehyde; L-Cysteine; D-Alanine; Putrescine; L-Histidine; L-Proline; Phenylpyruvate; L-Threonine; D-Glutamate; D-Aspartate; 5-Aminopentanoate; 2,5-Dioxopentanoate; D-Ornithine; N-Acetyl-L-glutamate; LL-2,6-Diaminoheptanedioate; meso-2,6-Diaminoheptanedioate; UDP-N-acetylmuramoyl-L-alanyl-D-glutamate; D-Lysine; D-Serine; D-Proline; D-Arginine; D-Cysteine; D-Glutamine; D-Threonine; D-Methionine; D-Alanyl-D-alanine; 5-Amino-2-oxopentanoic acid; Hydroxyproline; 4-Methylthio-2-oxobutanoic acid; Bacitracin; Cadaverine; D-Lombricine; 5-Oxo-D-proline; D-Phenylalanine; N-Phospho-D-lombricine; 6-Amino-2-oxohexanoate; 2-Amino-4-oxopentanoic acid; cis-4-Hydroxy-D-proline; 1-Pyrroline-2-carboxylate; 5-Guanidino-2-oxopentanoate; 5-D-Glutamyl-D-glutamyl-peptide; (2R,4S)-2,4-Diaminopentanoate; O-D-Alanyl-poly(ribitol phosphate); 1-Pyrroline-4-hydroxy-2-carboxylate; D-Alanyl-alanyl-poly(glycerolphosphate); (2R,5S)-2,5-Diaminohexanoate; N-Acetyl-D-phenylalanine; 2-Amino-5-oxohexanoate; Linatine; 2-Oxo-4-hydroxy-5-aminovalerate; Pyrrole-2-carboxylate; D-Histidine; Staphylopine; (2S)-2-Amino-4-{[(1R)-1-carboxy-2-(1H-imidazol-4-yl)ethyl]amino}butanoate; N-Acetyl-D-glutamate

## Modules complete in this genome
* Hydroxyproline degradation, trans-4-hydroxy-L-proline => 2-oxoglutarate (M00948)

## Related pathways
* Glycolysis / Gluconeogenesis; Citrate cycle (TCA cycle); Alanine, aspartate and glutamate metabolism; Glycine, serine and threonine metabolism; Cysteine and methionine metabolism; Lysine biosynthesis; Lysine degradation; Arginine and proline metabolism; Histidine metabolism; Phenylalanine metabolism; Peptidoglycan biosynthesis; Pyruvate metabolism
